A KEGG organism pathway
Organism: Nocardiopsis akebiae (Prokaryotes > Bacteria > Actinomycetota > Nocardiopsis)
Projected from a reference pathway through KEGG orthologs, so not all of it need apply to this organism.

## Reaction sequence 1
Step 1: Pyruvate => (S)-2-Acetolactate. (S)-2-Acetolactate + CO2 <=> 2 Pyruvate (R00226, EC 2.2.1.6). Catalysed by acetolactate synthase I/II/III large subunit: KGD83_21050, KGD83_24985; acetolactate synthase I/III small subunit: ilvN (KGD83_24980).
Step 2: (S)-2-Acetolactate <=> 3-Hydroxy-3-methyl-2-oxobutanoic acid (R05071, EC 1.1.1.86). Catalysed by ketol-acid reductoisomerase: ilvC (KGD83_24975).
Step 3: 3-Hydroxy-3-methyl-2-oxobutanoic acid <=> (R)-2,3-Dihydroxy-3-methylbutanoate. (R)-2,3-Dihydroxy-3-methylbutanoate + NADP+ <=> 3-Hydroxy-3-methyl-2-oxobutanoic acid + NADPH + H+ (R04440, EC 1.1.1.86). Catalysed by ketol-acid reductoisomerase: ilvC.
Alternative to steps 2-3: (S)-2-Acetolactate => (R)-2,3-Dihydroxy-3-methylbutanoate. (R)-2,3-Dihydroxy-3-methylbutanoate + NADP+ <=> (S)-2-Acetolactate + NADPH + H+ (R04439, EC 1.1.1.86). Catalysed by ketol-acid reductoisomerase: ilvC.
Step 4: (R)-2,3-Dihydroxy-3-methylbutanoate => 3-Methyl-2-oxobutanoic acid. (R)-2,3-Dihydroxy-3-methylbutanoate <=> 3-Methyl-2-oxobutanoic acid + H2O (R04441, EC 4.2.1.9). Catalysed by dihydroxy-acid dehydratase: ilvD (KGD83_07980).
Step 5: 3-Methyl-2-oxobutanoic acid => L-Valine. L-Valine + 2-Oxoglutarate <=> 3-Methyl-2-oxobutanoic acid + L-Glutamate (R01214, EC 2.6.1.42). Catalysed by branched-chain amino acid aminotransferase: KGD83_24960, KGD83_09250, KGD83_15215.
Step 6: New starting compound: 2-Oxobutanoate => (S)-2-Aceto-2-hydroxybutanoate. Pyruvate + 2-Oxobutanoate <=> (S)-2-Aceto-2-hydroxybutanoate + CO2 (R08648, EC 2.2.1.6). Catalysed by acetolactate synthase I/II/III large subunit: KGD83_21050, KGD83_24985; acetolactate synthase I/III small subunit: ilvN.
Step 7: (S)-2-Aceto-2-hydroxybutanoate <=> (R)-3-Hydroxy-3-methyl-2-oxopentanoate (R05069, EC 1.1.1.86). Catalysed by ketol-acid reductoisomerase: ilvC.
Step 8: (R)-3-Hydroxy-3-methyl-2-oxopentanoate <=> (R)-2,3-Dihydroxy-3-methylpentanoate. (R)-2,3-Dihydroxy-3-methylpentanoate + NADP+ <=> (R)-3-Hydroxy-3-methyl-2-oxopentanoate + NADPH + H+ (R05068, EC 1.1.1.86). Catalysed by ketol-acid reductoisomerase: ilvC.
Step 9: (R)-2,3-Dihydroxy-3-methylpentanoate => (S)-3-Methyl-2-oxopentanoic acid. (R)-2,3-Dihydroxy-3-methylpentanoate <=> (S)-3-Methyl-2-oxopentanoic acid + H2O (R05070, EC 4.2.1.9). Catalysed by dihydroxy-acid dehydratase: ilvD.
Step 10: (S)-3-Methyl-2-oxopentanoic acid => L-Isoleucine. L-Isoleucine + 2-Oxoglutarate <=> (S)-3-Methyl-2-oxopentanoic acid + L-Glutamate (R02199, EC 2.6.1.42). Catalysed by branched-chain amino acid aminotransferase: KGD83_24960, KGD83_09250, KGD83_15215.

## Reaction sequence 2
Step 1: 3-Methyl-2-oxobutanoic acid + Acetyl-CoA => alpha-Isopropylmalate. alpha-Isopropylmalate + CoA <=> Acetyl-CoA + 3-Methyl-2-oxobutanoic acid + H2O (R01213, EC 2.3.3.13). Catalysed by 2-isopropylmalate synthase: leuA (KGD83_22090), cimA (KGD83_24955).
Step 2: alpha-Isopropylmalate <=> (2R,3S)-3-Isopropylmalate. alpha-Isopropylmalate <=> 2-Isopropylmaleate + H2O (R03968, EC 4.2.1.33). Catalysed by 3-isopropylmalate/(R)-2-methylmalate dehydratase large subunit: leuC (KGD83_24900); 3-isopropylmalate/(R)-2-methylmalate dehydratase small subunit: leuD (KGD83_24895). Then: (2R,3S)-3-Isopropylmalate <=> 2-Isopropylmaleate + H2O (R04001, EC 4.2.1.33). Catalysed by 3-isopropylmalate/(R)-2-methylmalate dehydratase large subunit: leuC; 3-isopropylmalate/(R)-2-methylmalate dehydratase small subunit: leuD.
Step 3: (2R,3S)-3-Isopropylmalate => 4-Methyl-2-oxopentanoate. (2R,3S)-3-Isopropylmalate + NAD+ <=> (2S)-2-Isopropyl-3-oxosuccinate + NADH + H+ (R04426, EC 1.1.1.85). Catalysed by 3-isopropylmalate dehydrogenase: KGD83_24965. Then: 4-Methyl-2-oxopentanoate + CO2 <=> (2S)-2-Isopropyl-3-oxosuccinate (R01652). Non-enzymatic.

## Reaction sequence 3 (genes listed for only part of it)
Step 1: Pyruvate => (R)-2-Methylmalate. Reaction R07399. No gene is listed for this step.
Step 2: (R)-2-Methylmalate => 2-Methylmaleate. (R)-2-Methylmalate <=> 2-Methylmaleate + H2O (R03896, EC 4.2.1.35). Catalysed by 3-isopropylmalate/(R)-2-methylmalate dehydratase large subunit: leuC; 3-isopropylmalate/(R)-2-methylmalate dehydratase small subunit: leuD.
Step 3: 2-Methylmaleate => D-erythro-3-Methylmalate. 2-Methylmaleate + H2O <=> D-erythro-3-Methylmalate (R03898, EC 4.2.1.35). Catalysed by 3-isopropylmalate/(R)-2-methylmalate dehydratase large subunit: leuC; 3-isopropylmalate/(R)-2-methylmalate dehydratase small subunit: leuD.
Step 4: D-erythro-3-Methylmalate => 2-Oxobutanoate. 2-Oxobutanoate + CO2 + NADH + H+ <=> D-erythro-3-Methylmalate + NAD+ (R00994, EC 1.1.1.85). Catalysed by 3-isopropylmalate dehydrogenase: KGD83_24965.

## Further reactions
L-Threonine => 2-Oxobutanoate. L-Threonine <=> 2-Oxobutanoate + Ammonia (R00996, EC 4.3.1.19). Catalysed by threonine dehydratase: KGD83_16880.
L-Leucine <=> 4-Methyl-2-oxopentanoate. L-Leucine + 2-Oxoglutarate <=> 4-Methyl-2-oxopentanoate + L-Glutamate (R01090, EC 2.6.1.42). Catalysed by branched-chain amino acid aminotransferase: KGD83_24960, KGD83_09250, KGD83_15215.

This pathway is Valine, leucine and isoleucine biosynthesis - Nocardiopsis akebiae.
KEGG pathway nake00290
Class: Metabolism > Amino acid metabolism

## Modules complete in this genome
Valine/isoleucine biosynthesis, pyruvate => valine / 2-oxobutanoate => isoleucine (M00019)
Isoleucine biosynthesis, threonine => 2-oxobutanoate => isoleucine (M00570)
Leucine biosynthesis, 2-oxoisovalerate => 2-oxoisocaproate (M00432)
